Organism: Rubripirellula obstinata. Proteins placed by automatic annotation (unreviewed entries).

Member: 3-hydroxyacyl-CoA dehydrogenase (EC 1.1.1.35). Genes: fadJ (LF1_39560, A0A5B1CNN0)
  a (3S)-3-hydroxyacyl-CoA + NAD(+) = a 3-oxoacyl-CoA + NADH + H(+) [RHEA:22432]

Pathway: fatty acid beta-oxidation (lipid metabolism) in Rubripirellula obstinata.
